Organism: Zymoseptoria tritici IPO323. Proteins placed by automatic annotation (unreviewed entries).

Member: tetrahydrofolate synthase (EC 6.3.2.17). Genes: MYCGRDRAFT_65995 (F9WY05), MYCGRDRAFT_98499 (F9X038)
  (6S)-5,6,7,8-tetrahydrofolyl-(gamma-L-Glu)(n) + L-glutamate + ATP = (6S)-5,6,7,8-tetrahydrofolyl-(gamma-L-Glu)(n+1) + ADP + phosphate + H(+) [RHEA:10580]
Other members. Genes: MYCGRDRAFT_64294 (F9XNW8)

Pathway: tetrahydrofolylpolyglutamate biosynthesis (cofactor biosynthesis) in Zymoseptoria tritici IPO323.
